Organism: Thermomonas fusca. Proteins placed by automatic annotation (unreviewed entries).

Sub-pathway: L-cysteine from L-serine
Step 2 of 2: cysteine synthase (EC 2.5.1.47). Genes: cysK (E5S66_08890, A0A5R9PDR0)
  O-acetyl-L-serine + hydrogen sulfide = L-cysteine + acetate [RHEA:14829]

Pathway: L-cysteine biosynthesis (amino-acid biosynthesis) in Thermomonas fusca.
